ecModel_batch (Yeast-Species-GEMs, ec_Komagataella_pastoris_GEM): Alanine, aspartate and glutamate metabolism
Organism: Komagataella pastoris (genes given as their S. cerevisiae orthologs)
43 reactions and 22 genes.

- 5'-phosphoribosyl-4-(N-succinocarboxamide)-5-aminoimidazole + 3.7037e-05 prot_Q05911 => AICAR + fumarate in the cytoplasm. adenylosuccinate lyase (AICAR) (No1), encoded by ADE13.
- AMP + fumarate + 9.5785e-05 prot_Q05911 => adenylo-succinate in the cytoplasm. adenylosuccinate lyase (reversible) (No1), encoded by ADE13.
- adenylo-succinate + 3.7037e-05 prot_Q05911 => AMP + fumarate in the cytoplasm. adenylosuccinate lyase (No1), encoded by ADE13.
- fumarate + L-arginine + 2.7503e-05 prot_P38707 => (N(omega)-L-arginino)succinic acid in the cytoplasm. argininosuccinate lyase (reversible) (No1), encoded by DED81.
- (N(omega)-L-arginino)succinic acid + 2.7503e-05 prot_P38707 => fumarate + L-arginine in the cytoplasm. argininosuccinate lyase (No1), encoded by DED81.
- (N(omega)-L-arginino)succinic acid + AMP + diphosphate + H+ + 1.6101e-05 prot_P22768 => ATP + L-aspartate + L-citrulline in the cytoplasm. argininosuccinate synthase (reversible) (No1), encoded by ARG1.
- GTP + IMP + L-aspartate + 5.0505e-05 prot_P80210 => adenylo-succinate + GDP + 2 H+ + phosphate in the cytoplasm. adenylosuccinate synthase (No1), encoded by ADE12.
- ATP + L-aspartate + L-citrulline + 1.6101e-05 prot_P22768 => (N(omega)-L-arginino)succinic acid + AMP + diphosphate + H+ in the cytoplasm. argininosuccinate synthase (No1), encoded by ARG1.
- ATP + H2O + L-aspartate + L-glutamine + 4.5687e-05 prot_P49089 => AMP + diphosphate + H+ + L-asparagine + L-glutamate in the cytoplasm. asparagine synthase (glutamine-hydrolysing) (No1), encoded by ASN1.
- H2O + L-asparagine + 4.8554e-08 prot_P38986 => ammonium + L-aspartate in the cytoplasm. L-asparaginase (No1), encoded by ASP1.
- carbamoyl phosphate + L-aspartate + 6.6613e-07 prot_P07259 => H+ + N-carbamoyl-L-aspartate + phosphate in the cytoplasm. aspartate carbamoyltransferase (No1), encoded by URA2.
- 2-oxoglutarate + L-aspartate => pmet_r_0216 in the cytoplasm. aspartate transaminase (arm), encoded by AAT2 or AAT1.
- pmet_r_0216 + 5.2411e-07 prot_P23542 => L-glutamate + oxaloacetate in the cytoplasm. aspartate transaminase (No1), encoded by AAT2.
- H+ + L-glutamate + 4.6874e-06 prot_Q04792 => CO2 + gamma-aminobutyrate in the cytoplasm. glutamate decarboxylase (No1), encoded by GAD1.
- 2-oxoglutarate + gamma-aminobutyrate + 5.8603e-06 prot_P17649 => L-glutamate + succinic semialdehyde in the cytoplasm. 4-aminobutyrate transaminase (No1), encoded by UGA1.
- H2O + L-glutamate + NAD + 1.1574e-05 prot_P33327 => 2-oxoglutarate + ammonium + H+ + NADH in the cytoplasm. glutamate dehydrogenase (NAD) (No1), encoded by GDH2.
- 2-oxoglutarate + ammonium + H+ + NADPH + 9.6956e-09 prot_P39708 => H2O + L-glutamate + NADP(+) in the cytoplasm. glutamate dehydrogenase (NADP) (No1), encoded by GDH3.
- ammonium + ATP + L-glutamate + 5.2709e-06 prot_P32288 => ADP + H+ + L-glutamine + phosphate in the cytoplasm. glutamine synthetase (No1), encoded by GLN1.
- 2 ATP + bicarbonate + H2O + L-glutamine + 1.0443e-07 prot_P07259 + 1.0443e-07 prot_P07258 => 2 ADP + carbamoyl phosphate + 2 H+ + L-glutamate + phosphate in the cytoplasm. carbamoyl-phosphate synthase (glutamine-hydrolysing) (No1), encoded by URA2 and CPA1.
- L-glutamate + oxaloacetate => pmet_r_0216_REV in the cytoplasm. aspartate transaminase (reversible) (arm), encoded by AAT2 or AAT1.
- 4.1459e-07 prot_P23542 + pmet_r_0216_REV => 2-oxoglutarate + L-aspartate in the cytoplasm. aspartate transaminase (reversible) (No1), encoded by AAT2.
- 2-oxoglutarate + H+ + L-glutamine + NADH + 3.9683e-06 prot_Q12680 => 2 L-glutamate + NAD in the cytoplasm. glutamate synthase (NADH2) (No1), encoded by GLT1.
- 2-oxoglutarate + erythro-4-hydroxy-L-glutamic acid + 8.6266e-07 prot_P23542 => 4-hydroxy-2-oxoglutarate + L-glutamate in the cytoplasm. L-erythro-4-hydroxyglutamate:2-oxoglutarate aminotransferase (No1), encoded by AAT2.
- 4.1459e-07 prot_Q01802 + pmet_r_0216_REV => 2-oxoglutarate + L-aspartate in the cytoplasm. aspartate transaminase (reversible) (No2), encoded by AAT1.
- D-fructose 6-phosphate + L-glutamine + 7.8247e-06 prot_P14742 => alpha-D-glucosamine 6-phosphate + L-glutamate in the cytoplasm. glutamine-fructose-6-phosphate transaminase (No1), encoded by GFA1.
- H2O + L-glutamine + PRPP + 1.3355e-07 prot_P04046 => 5-phosphoribosylamine + diphosphate + L-glutamate in the cytoplasm. phosphoribosylpyrophosphate amidotransferase (No1), encoded by ADE4.
- H2O + NADP(+) + succinic semialdehyde + 1.2291e-05 prot_P38067 => 2 H+ + NADPH + succinate in the cytoplasm. succinate-semialdehyde dehydrogenase (NADP) (No1), encoded by UGA2.
- pmet_r_0216 + 5.2411e-07 prot_Q01802 => L-glutamate + oxaloacetate in the cytoplasm. aspartate transaminase (No2), encoded by AAT1.
- glyoxylate + L-alanine + 2.1204e-06 prot_P43567 => L-glycine + pyruvate in the cytoplasm. alanine glyoxylate aminotransferase (No1), encoded by AGX1.
- 1-pyrroline-5-carboxylate [mitochondrion] + 2 H2O [mitochondrion] + NAD [mitochondrion] + 1.1111e-05 prot_P07275 [cytoplasm] => H+ [mitochondrion] + L-glutamate [mitochondrion] + NADH [mitochondrion]. 1-pyrroline-5-carboxylate dehydrogenase (No1), encoded by PUT2.
- L-glutamate [mitochondrion] + oxaloacetate [mitochondrion] + 4.1459e-07 prot_Q01802 [cytoplasm] => 2-oxoglutarate [mitochondrion] + L-aspartate [mitochondrion]. aspartate transaminase (No1), encoded by AAT1.
- 2-oxoglutarate [mitochondrion] + L-alanine [mitochondrion] + 1.634e-06 prot_P52893 [cytoplasm] => L-glutamate [mitochondrion] + pyruvate [mitochondrion]. L-alanine transaminase (No1), encoded by ALT1.
- H+ [mitochondrion] + L-glutamate [mitochondrion] + NADH [mitochondrion] + 1.1111e-05 prot_P07275 [cytoplasm] => 1-pyrroline-5-carboxylate [mitochondrion] + 2 H2O [mitochondrion] + NAD [mitochondrion]. 1-pyrroline-5-carboxylate dehydrogenase (reversible) (No1), encoded by PUT2.
- L-glutamate [mitochondrion] + pyruvate [mitochondrion] + 2.0425e-06 prot_P52893 [cytoplasm] => 2-oxoglutarate [mitochondrion] + L-alanine [mitochondrion]. L-alanine transaminase (reversible) (No1), encoded by ALT1.
- 2-oxoglutarate [mitochondrion] + erythro-4-hydroxy-L-glutamic acid [mitochondrion] + 8.6266e-07 prot_Q01802 [cytoplasm] => 4-hydroxy-2-oxoglutarate [mitochondrion] + L-glutamate [mitochondrion]. L-erythro-4-hydroxyglutamate:2-oxoglutarate aminotransferase (No1), encoded by AAT1.
- 2-oxoglutarate [peroxisome] + L-aspartate [peroxisome] + 5.2411e-07 prot_P23542 [cytoplasm] => L-glutamate [peroxisome] + oxaloacetate [peroxisome]. aspartate transaminase (No1), encoded by AAT2.
- 3-(4-hydroxyphenyl)pyruvate [peroxisome] + L-glutamate [peroxisome] + 4.1459e-07 prot_P23542 [cytoplasm] => 2-oxoglutarate [peroxisome] + L-tyrosine [peroxisome]. tyrosine transaminase (No1), encoded by AAT2.
- 2-oxoglutarate [peroxisome] + erythro-4-hydroxy-L-glutamic acid [peroxisome] + 8.6266e-07 prot_P23542 [cytoplasm] => 4-hydroxy-2-oxoglutarate [peroxisome] + L-glutamate [peroxisome]. L-erythro-4-hydroxyglutamate:2-oxoglutarate aminotransferase (No1), encoded by AAT2.
- L-glutamate [peroxisome] + oxaloacetate [peroxisome] + 4.1459e-07 prot_P23542 [cytoplasm] => 2-oxoglutarate [peroxisome] + L-aspartate [peroxisome]. aspartate transaminase (reversible) (No1), encoded by AAT2.
- 1-pyrroline-3-hydroxy-5-carboxylic acid [mitochondrion] + 2 H2O [mitochondrion] + NAD [mitochondrion] + 1.1111e-05 prot_P07275 [cytoplasm] => erythro-4-hydroxy-L-glutamic acid [mitochondrion] + H+ [mitochondrion] + NADH [mitochondrion]. L-1-pyrroline-3-hydroxy-5-carboxylate dehydrogenase (No1), encoded by PUT2.
- erythro-4-hydroxy-L-glutamic acid [mitochondrion] + H+ [mitochondrion] + NADH [mitochondrion] + 1.1111e-05 prot_P07275 [cytoplasm] => 1-pyrroline-3-hydroxy-5-carboxylic acid [mitochondrion] + 2 H2O [mitochondrion] + NAD [mitochondrion]. L-1-pyrroline-3-hydroxy-5-carboxylate dehydrogenase (reversible) (No1), encoded by PUT2.
- erythro-4-hydroxy-L-glutamic acid [mitochondrion] + 2 H+ [mitochondrion] + NADH [mitochondrion] + 1.1111e-05 prot_P07275 [cytoplasm] => H2O [mitochondrion] + L-4-hydroxyglutamic semialdehyde [mitochondrion] + NAD [mitochondrion]. L-4-hydroxyglutamate semialdehyde dehydrogenase (reversible) (No1), encoded by PUT2.
- H2O [mitochondrion] + L-4-hydroxyglutamic semialdehyde [mitochondrion] + NAD [mitochondrion] + 1.1111e-05 prot_P07275 [cytoplasm] => erythro-4-hydroxy-L-glutamic acid [mitochondrion] + 2 H+ [mitochondrion] + NADH [mitochondrion]. L-4-hydroxyglutamate semialdehyde dehydrogenase (No1), encoded by PUT2.

Genes: PUT2, UGA1, ADE13, ADE12, AGX1, DED81, ARG1, ASN1, URA2, AAT2, AAT1, CPA1, GAD1, GDH2, GDH3, GLT1, GLN1, GFA1, ALT1, ASP1, ADE4, UGA2